Organism: Vibrio tapetis subsp. tapetis. Proteins placed by automatic annotation (unreviewed entries).

Sub-pathway: L-homoserine from L-aspartate
Step 1 of 3: aspartate kinase (EC 2.7.2.4). Genes: lysC (VTAP4600_A0105, A0A2N8Z844), lysC (VTAP4600_A2728, A0A2N8ZFM3)
  L-aspartate + ATP = 4-phospho-L-aspartate + ADP [RHEA:23776]
Step 1 of 3: aspartate kinase (EC 2.7.2.4); homoserine dehydrogenase (EC 1.1.1.3). Genes: thrA (VTAP4600_A2621, A0A2N8ZFA1), metL (VTAP4600_A2851, A0A2N8ZFY7)
  L-aspartate + ATP = 4-phospho-L-aspartate + ADP [RHEA:23776]
  L-homoserine + NAD(+) = L-aspartate 4-semialdehyde + NADH + H(+) [RHEA:15757]
  L-homoserine + NADP(+) = L-aspartate 4-semialdehyde + NADPH + H(+) [RHEA:15761]
Step 2 of 3: aspartate-semialdehyde dehydrogenase (EC 1.2.1.11). Genes: asd (VTAP4600_A2074, A0A2N8ZDT8), usg (VTAP4600_A2165, A0A2N8ZE06)
  L-aspartate 4-semialdehyde + phosphate + NADP(+) = 4-phospho-L-aspartate + NADPH + H(+) [RHEA:24284]

Sub-pathway: L-methionine from L-homocysteine (MetE route)
Step 1 of 1: 5-methyltetrahydropteroyltriglutamate--homocysteine S-methyltransferase (EC 2.1.1.14). Genes: metE (VTAP4600_A0918, A0A2N8ZAI9)
  5-methyltetrahydropteroyltri-L-glutamate + L-homocysteine = tetrahydropteroyltri-L-glutamate + L-methionine [RHEA:21196]

Sub-pathway: L-methionine from L-homocysteine (MetH route)
Step 1 of 1: methionine synthase (EC 2.1.1.13). Genes: metH (VTAP4600_A2729, A0A2N8ZFK9)
  (6S)-5-methyl-5,6,7,8-tetrahydrofolate + L-homocysteine = (6S)-5,6,7,8-tetrahydrofolate + L-methionine [RHEA:11172]

Sub-pathway: O-succinyl-L-homoserine from L-homoserine
Step 1 of 1: homoserine O-succinyltransferase (EC 2.3.1.46). Genes: metA (VTAP4600_A2731, A0A2N8ZFL1)
  L-homoserine + succinyl-CoA = O-succinyl-L-homoserine + CoA [RHEA:22008]

Pathway: L-methionine biosynthesis via de novo pathway (amino-acid biosynthesis) in Vibrio tapetis subsp. tapetis.
